Organism: Solanum lycopersicum
Source: MapMan bin assignment (PLAZA 5.0)

Genes assigned to this bin (25):
ABCB1, ABCB11, ABCB12, ABCB13, ABCB14, ABCB16, ABCB2, ABCB21, ABCB24, ABCB25, ABCB3, ABCB5, ABCB6, ABCB8, ABCB9, MDR1, Solyc03g026310.4, Solyc03g122070.3, Solyc04g010310.4, Solyc05g013890.3, Solyc06g072960.1, Solyc11g067300.2, Solyc11g067310.3, Solyc12g070270.2, Solyc12g098870.3

MapMan bin: Solute transport > primary active transport > ABC superfamily > ABC1 family > subfamily ABCB transporter
Identifier: 24.1.3.1.1
Parent bin: Solute transport > primary active transport > ABC superfamily > ABC1 family
